One subsystem of AGORA2 Collinsella aerofaciens ERR2230102, a genome-scale metabolic model of Collinsella aerofaciens ERR2230102, version 2.01: 16 reactions and 17 genes.

- Aminoacetaldehyde + H2O + NAD+ <-> Glycine + 2 H+ + NADH in the cytosol. aldehyde dehydrogenase (aminoacetaldehyde, nad[c]) (EC 1.2.1.3), encoded by ERR2230102.contigs.RAST.CDS.363 or ERR2230102.contigs.RAST.CDS.380.
- Acetaldehyde + CoA + NAD+ <-> Acetyl-CoA + H+ + NADH in the cytosol. acetaldehyde dehydrogenase (acetylating) (EC 1.2.1.10), encoded by ERR2230102.contigs.RAST.CDS.1309.
- Acetyl-CoA + Carboxybiotin-carboxyl-carrier protein -> Holocarboxylase (biotin covalent bound to Lys residue of apoC) + Malonyl-CoA in the cytosol. Acetyl-CoA:carbon-dioxide ligase (ADP-forming) (EC 6.4.1.2), encoded by unknown gene and ERR2230102.contigs.RAST.CDS.1797.
- Acetyl-CoA + CO2 + Reduced ferredoxin <-> CoA + Oxidized ferredoxin + H+ + Pyruvate in the cytosol. Pyruvate-flavodoxin oxidoreductase (EC 1.2.7.-) (EC 1.2.7.1), encoded by ERR2230102.contigs.RAST.CDS.1305.
- D-lactate + NAD+ <-> H+ + NADH + Pyruvate in the cytosol. D-Lactate Dehydrogenase (EC 1.1.1.28), no gene assigned.
- CoA + Pyruvate -> Acetyl-CoA + Formate in the cytosol. pyruvate formate lyase (EC 2.3.1.54), encoded by (ERR2230102.contigs.RAST.CDS.1661 or ERR2230102.contigs.RAST.CDS.1660) or ERR2230102.contigs.RAST.CDS.1654.
- Acetyl-CoA + phosphate <-> Acetyl phosphate + CoA in the cytosol. phosphotransacetylase (EC 2.3.1.8), encoded by ERR2230102.contigs.RAST.CDS.211.
- Acetate + ATP <-> Acetyl phosphate + ADP in the cytosol. acetate kinase (EC 2.7.2.1), encoded by ERR2230102.contigs.RAST.CDS.213 or ERR2230102.contigs.RAST.CDS.212.
- Acetyl phosphate + H2O -> Acetate + H+ + phosphate in the cytosol. acylphosphatase (2) (EC 3.6.1.7), encoded by ERR2230102.contigs.RAST.CDS.482.
- Formate + H+ -> CO2 + Hydrogen in the cytosol. Formate-hydrogen lyase (EC 1.2.1.2, 1.12.1.2), no gene assigned.
- D-Glyceraldehyde + H+ + NADH <-> Glycerol + NAD+ in the cytosol. alcohol dehydrogenase (glycerol) (EC 1.1.1.1), encoded by ERR2230102.contigs.RAST.CDS.381 or ERR2230102.contigs.RAST.CDS.1309.
- H2O + (R)-S-lactoylglutathionate(1-) -> Reduced glutathione + H+ + D-lactate in the cytosol. Hydroxyacylglutathione Hydrolase (EC 3.1.2.6), encoded by ERR2230102.contigs.RAST.CDS.334.
- 2 Ferricytochrome c + L-lactate -> 2 Ferrocytochrome C + 2 H+ + Pyruvate in the cytosol. L-Lactate dehydrogenase, irreversible, encoded by ERR2230102.contigs.RAST.CDS.243 or ERR2230102.contigs.RAST.CDS.197.
- L-lactate + Ubiquinone-8 -> Pyruvate + Ubiquinol-8 in the cytosol. L-Lactate dehydrogenase (ubiquinone) (EC 1.1.2.3), encoded by ERR2230102.contigs.RAST.CDS.197 or ERR2230102.contigs.RAST.CDS.243.
- L-lactate + Menaquinone 8 -> Menaquinol 8 + Pyruvate in the cytosol. L-Lactate dehydrogenase (menaquinone) (EC 1.1.2.3), encoded by ERR2230102.contigs.RAST.CDS.243 or ERR2230102.contigs.RAST.CDS.197.
- H+ + Oxaloacetate + phosphate <-> CO2 + H2O + Phosphoenolpyruvate in the cytosol. phosphoenolpyruvate carboxylase, reversible (EC 4.1.1.31), encoded by ERR2230102.contigs.RAST.CDS.1237.

Subsystem: Pyruvate metabolism